One subsystem of EMBL GEMs Demequina sediminicola NBRC 105855, a genome-scale metabolic model of Demequina sediminicola NBRC 105855: 95 reactions and 29 genes.
The model file names no subsystems; reactions are grouped by the subsystem or pathway that their identifiers have in BiGG, VMH, KEGG or MetaCyc, so a group may be only a fragment of its pathway.

- Acetoacetyl-ACP + H+ + NADPH <-> (3R)-3-Hydroxyacyl-[acyl-carrier protein] + NADP+ in the cytosol. 3-oxoacyl-[acyl-carrier-protein] reductase (n-C4:0) (EC 1.1.1.100), encoded by WP_062070751.1 or WP_062073193.1 or WP_062073210.1.
- (3R)-3-Hydroxyacyl-[acyl-carrier protein] -> But-2-enoyl-[acyl-carrier protein] + H2O in the cytosol. 3-hydroxyacyl-[acyl-carrier-protein] dehydratase (n-C4:0) (EC 4.2.1.58), no gene assigned.
- But-2-enoyl-[acyl-carrier protein] + H+ + NADPH -> Butyryl-ACP (n-C4:0ACP) + NADP+ in the cytosol. Enoyl-[acyl-carrier-protein] reductase (NADPH) (n-C4:0) (EC 2.3.1.86), no gene assigned.
- Butyryl-ACP (n-C4:0ACP) + H+ + Malonyl-[acyl-carrier protein] -> 3-Oxohexanoyl-[acyl-carrier protein] + Acyl carrier protein + CO2 in the cytosol. 3-oxoacyl-[acyl-carrier-protein] synthase (n-C6:0) (EC 2.3.1.86), encoded by WP_062072084.1.
- 3-Oxohexanoyl-[acyl-carrier protein] + H+ + NADPH <-> (R)-3-Hydroxyhexanoyl-[acyl-carrier protein] + NADP+ in the cytosol. 3-oxoacyl-[acyl-carrier-protein] reductase (n-C6:0) (EC 2.3.1.86), encoded by WP_062070751.1 or WP_062073193.1 or WP_062073210.1.
- (R)-3-Hydroxyhexanoyl-[acyl-carrier protein] -> H2O + Trans-Hex-2-enoyl-[acyl-carrier protein] in the cytosol. 3-hydroxyacyl-[acyl-carrier-protein] dehydratase (n-C6:0) (EC 4.2.1.59), no gene assigned.
- H+ + NADPH + Trans-Hex-2-enoyl-[acyl-carrier protein] -> Hexanoyl-ACP (n-C6:0ACP) + NADP+ in the cytosol. Enoyl-[acyl-carrier-protein] reductase (NADPH) (n-C6:0) (EC 2.3.1.86), no gene assigned.
- H+ + Hexanoyl-ACP (n-C6:0ACP) + Malonyl-[acyl-carrier protein] -> 3-Oxooctanoyl-[acyl-carrier protein] + Acyl carrier protein + CO2 in the cytosol. 3-oxoacyl-[acyl-carrier-protein] synthase (n-C8:0) (EC 2.3.1.86), encoded by WP_062072084.1.
- 3-Oxooctanoyl-[acyl-carrier protein] + H+ + NADPH <-> (R)-3-Hydroxyoctanoyl-[acyl-carrier protein] + NADP+ in the cytosol. 3-oxoacyl-[acyl-carrier-protein] reductase (n-C8:0) (EC 2.3.1.86), encoded by WP_062070751.1 or WP_062073193.1 or WP_062073210.1.
- Acyl carrier protein + ATP + Tetradecanoate (n-C14:0) -> AMP + Myristoyl-ACP (n-C14:0ACP) + Diphosphate in the cytosol. Acyl-[acyl-carrier-protein] synthetase (n-C14:0) (EC 6.2.1.20), no gene assigned.
- H+ + Malonyl-[acyl-carrier protein] + Myristoyl-ACP (n-C14:0ACP) -> 3-Oxohexadecanoyl-[acyl-carrier protein] + Acyl carrier protein + CO2 in the cytosol. 3-oxoacyl-[acyl-carrier-protein] synthase (n-C16:0) (EC 2.3.1.86), encoded by WP_062072084.1.
- 3-Oxohexadecanoyl-[acyl-carrier protein] + H+ + NADPH <-> R-3-hydroxypalmitoyl-[acyl-carrier protein] + NADP+ in the cytosol. 3-oxoacyl-[acyl-carrier-protein] reductase (n-C16:0) (EC 2.3.1.86), encoded by WP_062070751.1 or WP_062073193.1 or WP_062073210.1.
- R-3-hydroxypalmitoyl-[acyl-carrier protein] -> H2O + Trans-Hexadec-2-enoyl-[acyl-carrier protein] in the cytosol. 3-hydroxyacyl-[acyl-carrier-protein] dehydratase (n-C16:0) (EC 4.2.1.59), no gene assigned.
- H+ + NADH + Trans-Hexadec-2-enoyl-[acyl-carrier protein] -> NAD+ + Palmitoyl-ACP (n-C16:0ACP) in the cytosol. Enoyl-[acyl-carrier-protein] reductase (NADH) (n-C16:0) (EC 1.3.1.9), no gene assigned.
- H+ + Malonyl-[acyl-carrier protein] + Palmitoyl-ACP (n-C16:0ACP) -> 3-Oxooctadecanoyl-[acyl-carrier protein] + Acyl carrier protein + CO2 in the cytosol. 3-oxoacyl-[acyl-carrier-protein] synthase (n-C18:0) (EC 2.3.1.41), encoded by WP_062072084.1.
- 3-Oxooctadecanoyl-[acyl-carrier protein] + H+ + NADPH <-> (R)-3-Hydroxyoctadecanoyl-[acyl-carrier protein] + NADP+ in the cytosol. 3-oxoacyl-[acyl-carrier-protein] reductase (n-C18:0) (EC 1.1.1.100), encoded by WP_062070751.1 or WP_062073193.1 or WP_062073210.1.
- (R)-3-Hydroxyoctadecanoyl-[acyl-carrier protein] -> H2O + Trans-octadec-2-enoyl-[acyl-carrier protein] in the cytosol. 3-hydroxyacyl-[acyl-carrier-protein] dehydratase (n-C18:0) (EC 4.2.1.61), no gene assigned.
- H+ + NADH + Trans-octadec-2-enoyl-[acyl-carrier protein] -> NAD+ + Octadecanoyl-ACP (n-C18:0ACP) in the cytosol. Enoyl-[acyl-carrier-protein] reductase (NADH) (n-C18:0) (EC 1.3.1.9), no gene assigned.
- H+ + NADPH + Trans-octadec-2-enoyl-[acyl-carrier protein] -> NADP+ + Octadecanoyl-ACP (n-C18:0ACP) in the cytosol. Enoyl-[acyl-carrier-protein] reductase (NADPH) (n-C18:0) (EC 1.3.1.10), no gene assigned.
- Acyl carrier protein + ATP + Tetradecenoate (n-C14:1) -> AMP + Diphosphate + Cis-tetradec-7-enoyl-[acyl-carrier protein] (n-C14:1) in the cytosol. Acyl-[acyl-carrier-protein] synthetase  (n-C14:1) (EC 6.2.1.20), no gene assigned.
- H+ + Malonyl-[acyl-carrier protein] + Cis-tetradec-7-enoyl-[acyl-carrier protein] (n-C14:1) -> 3-oxo-cis-palm-9-eoyl-[acyl-carrier protein] + Acyl carrier protein + CO2 in the cytosol. 3-oxoacyl-[acyl-carrier-protein] synthase (n-C16:1) (EC 2.3.1.41), encoded by WP_062072084.1.
- 3-oxo-cis-palm-9-eoyl-[acyl-carrier protein] + H+ + NADPH -> (R)-3-hydroxy-cis-palm-9-eoyl-[acyl-carrier protein] + NADP+ in the cytosol. 3-oxoacyl-[acyl-carrier-protein] reductase (n-C16:1) (EC 1.1.1.100), encoded by WP_062070751.1 or WP_062073193.1 or WP_062073210.1.
- (R)-3-hydroxy-cis-palm-9-eoyl-[acyl-carrier protein] -> H2O + Trans-3-cis-9-palmitoleoyl-[acyl-carrier protein] in the cytosol. 3-hydroxyacyl-[acyl-carrier-protein] dehydratase (n-C16:1) (EC 4.2.1.61), no gene assigned.
- H+ + NADH + Trans-3-cis-9-palmitoleoyl-[acyl-carrier protein] -> Cis-hexadec-9-enoyl-[acyl-carrier protein] (n-C16:1) + NAD+ in the cytosol. Enoyl-[acyl-carrier-protein] reductase (NADH) (n-C16:1) (EC 1.3.1.9), no gene assigned.
- H+ + Cis-hexadec-9-enoyl-[acyl-carrier protein] (n-C16:1) + Malonyl-[acyl-carrier protein] -> 3-oxo-cis-vacc-11-enoyl-[acyl-carrier protein] + Acyl carrier protein + CO2 in the cytosol. 3-oxoacyl-[acyl-carrier-protein] synthase (n-C18:1) (EC 2.3.1.179), encoded by WP_062072084.1.
- 3-oxo-cis-vacc-11-enoyl-[acyl-carrier protein] + H+ + NADPH -> (R)-3-hydroxy-cis-vacc-11-enoyl-[acyl-carrier protein] + NADP+ in the cytosol. 3-oxoacyl-[acyl-carrier-protein] reductase (n-C18:1) (EC 1.1.1.100), encoded by WP_062070751.1 or WP_062073193.1 or WP_062073210.1.
- (R)-3-hydroxy-cis-vacc-11-enoyl-[acyl-carrier protein] -> H2O + Trans-3-cis-11-vacceoyl-[acyl-carrier protein] in the cytosol. 3-hydroxyacyl-[acyl-carrier-protein] dehydratase (n-C18:1) (EC 4.2.1.61), no gene assigned.
- H+ + NADPH + Trans-3-cis-11-vacceoyl-[acyl-carrier protein] -> NADP+ + Cis-octadec-11-enoyl-[acyl-carrier protein] (n-C18:1) in the cytosol. Enoyl-[acyl-carrier-protein] reductase (NADPH) (n-C18:1) (EC 1.3.1.10), no gene assigned.
- Acyl carrier protein + ATP + Hexadecanoate (n-C16:0) -> AMP + Palmitoyl-ACP (n-C16:0ACP) + Diphosphate in the cytosol. Acyl-[acyl-carrier-protein] synthetase  (n-C16:0) (EC 6.2.1.20), no gene assigned.
- Acyl carrier protein + ATP + Hexadecenoate (n-C16:1) -> AMP + Cis-hexadec-9-enoyl-[acyl-carrier protein] (n-C16:1) + Diphosphate in the cytosol. Acyl-[acyl-carrier-protein] synthetase  (n-C16:1), no gene assigned.
- Acyl carrier protein + ATP + Decanoate (n-C10:0) -> AMP + Decanoyl-ACP (n-C10:0ACP) + Diphosphate in the cytosol. Acyl-[acyl-carrier-protein] synthetase  (n-C10:0) (EC 6.2.1.20), no gene assigned.
- Decanoyl-ACP (n-C10:0ACP) + H+ + Malonyl-[acyl-carrier protein] -> 3-Oxododecanoyl-[acyl-carrier protein] + Acyl carrier protein + CO2 in the cytosol. 3-oxoacyl-[acyl-carrier-protein] synthase (n-C12:0) (EC 2.3.1.86), encoded by WP_062072084.1.
- 3-Oxododecanoyl-[acyl-carrier protein] + H+ + NADPH <-> (R)-3-Hydroxydodecanoyl-[acyl-carrier protein] + NADP+ in the cytosol. 3-oxoacyl-[acyl-carrier-protein] reductase (n-C12:0) (EC 2.3.1.86), encoded by WP_062070751.1 or WP_062073193.1 or WP_062073210.1.
- Acyl carrier protein + ATP + Octanoate (n-C8:0) -> AMP + Octanoyl-ACP (n-C8:0ACP) + Diphosphate in the cytosol. Acyl-[acyl-carrier-protein] synthetase  (n-C8:0) (EC 6.2.1.), no gene assigned.
- H+ + Malonyl-[acyl-carrier protein] + Octanoyl-ACP (n-C8:0ACP) -> 3-Oxodecanoyl-[acyl-carrier protein] + Acyl carrier protein + CO2 in the cytosol. 3-oxoacyl-[acyl-carrier-protein] synthase (n-C10:0) (EC 2.3.1.86), encoded by WP_062072084.1.
- 3-Oxodecanoyl-[acyl-carrier protein] + H+ + NADPH <-> (R)-3-Hydroxydecanoyl-[acyl-carrier protein] + NADP+ in the cytosol. 3-oxoacyl-[acyl-carrier-protein] reductase (n-C10:0) (EC 2.3.1.86), encoded by WP_062070751.1 or WP_062073193.1 or WP_062073210.1.
- (R)-3-Hydroxydecanoyl-[acyl-carrier protein] -> H2O + Trans-Dec-2-enoyl-[acyl-carrier protein] in the cytosol. 3-hydroxyacyl-[acyl-carrier-protein] dehydratase (n-C10:0) (EC 4.2.1.59), no gene assigned.
- Trans-Dec-2-enoyl-[acyl-carrier protein] <-> Cis-dec-3-enoyl-[acyl-carrier protein] (n-C10:1) in the cytosol. Trans-2-decenoyl-ACP isomerase, no gene assigned.
- Cis-dec-3-enoyl-[acyl-carrier protein] (n-C10:1) + H+ + Malonyl-[acyl-carrier protein] -> 3-oxo-cis-dodec-5-enoyl-[acyl-carrier protein] + Acyl carrier protein + CO2 in the cytosol. 3-oxoacyl-[acyl-carrier-protein] synthase (n-C12:1) (EC 2.3.1.41), encoded by WP_062072084.1.
- 3-oxo-cis-dodec-5-enoyl-[acyl-carrier protein] + H+ + NADPH -> (R)-3-hydroxy-cis-dodec-5-enoyl-[acyl-carrier protein] + NADP+ in the cytosol. 3-oxoacyl-[acyl-carrier-protein] reductase (n-C12:1) (EC 1.1.1.100), encoded by WP_062070751.1 or WP_062073193.1 or WP_062073210.1.
- (R)-3-hydroxy-cis-dodec-5-enoyl-[acyl-carrier protein] -> H2O + Trans-3-cis-5-dodecenoyl-[acyl-carrier protein] in the cytosol. 3-hydroxyacyl-[acyl-carrier-protein] dehydratase (n-C12:1) (EC 4.2.1.61), no gene assigned.
- H+ + NADPH + Trans-3-cis-5-dodecenoyl-[acyl-carrier protein] -> Cis-dodec-5-enoyl-[acyl-carrier protein] (n-C12:1) + NADP+ in the cytosol. Enoyl-[acyl-carrier-protein] reductase (NADPH) (n-C12:1) (EC 1.3.1.10), no gene assigned.
- Cis-dodec-5-enoyl-[acyl-carrier protein] (n-C12:1) + H+ + Malonyl-[acyl-carrier protein] -> 3-oxo-cis-myristol-7-eoyl-[acyl-carrier protein] + Acyl carrier protein + CO2 in the cytosol. 3-oxoacyl-[acyl-carrier-protein] synthase (n-C14:1) (EC 2.3.1.41), encoded by WP_062072084.1.
- 3-oxo-cis-myristol-7-eoyl-[acyl-carrier protein] + H+ + NADPH -> (R)-3-hydroxy-cis-myristol-7-eoyl-[acyl-carrier protein] + NADP+ in the cytosol. 3-oxoacyl-[acyl-carrier-protein] reductase (n-C14:1) (EC 1.1.1.100), encoded by WP_062070751.1 or WP_062073193.1 or WP_062073210.1.
- (R)-3-hydroxy-cis-myristol-7-eoyl-[acyl-carrier protein] -> H2O + Trans-3-cis-7-myristoleoyl-[acyl-carrier protein] in the cytosol. 3-hydroxyacyl-[acyl-carrier-protein] dehydratase (n-C14:1) (EC 4.2.1.61), no gene assigned.
- H+ + NADPH + Trans-3-cis-7-myristoleoyl-[acyl-carrier protein] -> NADP+ + Cis-tetradec-7-enoyl-[acyl-carrier protein] (n-C14:1) in the cytosol. Enoyl-[acyl-carrier-protein] reductase (NADPH) (n-C14:1) (EC 1.3.1.10), no gene assigned.
- H+ + NADPH + Trans-3-cis-9-palmitoleoyl-[acyl-carrier protein] -> Cis-hexadec-9-enoyl-[acyl-carrier protein] (n-C16:1) + NADP+ in the cytosol. Enoyl-[acyl-carrier-protein] reductase (NADPH) (n-C16:1) (EC 1.3.1.10), no gene assigned.
- H+ + NADPH + Trans-Hexadec-2-enoyl-[acyl-carrier protein] -> NADP+ + Palmitoyl-ACP (n-C16:0ACP) in the cytosol. Enoyl-[acyl-carrier-protein] reductase (NADPH) (n-C16:0) (EC 1.3.1.10), no gene assigned.
- Dodecanoyl-ACP (n-C12:0ACP) + H+ + Malonyl-[acyl-carrier protein] -> 3-Oxotetradecanoyl-[acyl-carrier protein] + Acyl carrier protein + CO2 in the cytosol. 3-oxoacyl-[acyl-carrier-protein] synthase (n-C14:0) (EC 2.3.1.86), encoded by WP_062072084.1.
- 3-Oxotetradecanoyl-[acyl-carrier protein] + H+ + NADPH <-> (R)-3-Hydroxytetradecanoyl-[acyl-carrier protein] + NADP+ in the cytosol. 3-oxoacyl-[acyl-carrier-protein] reductase (n-C14:0) (EC 2.3.1.86), encoded by WP_062070751.1 or WP_062073193.1 or WP_062073210.1.
- 2 D-Alanine + ATP <-> ADP + D-Alanyl-D-alanine + H+ + Phosphate in the cytosol. D-alanine-D-alanine ligase (reversible) (EC 6.3.2.4), encoded by WP_062070489.1 or WP_062072373.1.
- D-Alanyl-D-alanine + ATP + UDP-N-acetylmuramoyl-L-alanyl-D-gamma-glutamyl-meso-2,6-diaminopimelate -> ADP + H+ + Phosphate + UDP-N-acetylmuramoyl-L-alanyl-D-glutamyl-meso-2,6-diaminopimeloyl-D-alanyl-D-alanine in the cytosol. UDP-N-acetylmuramoyl-L-alanyl-D-glutamyl-meso-2,6-diaminopimeloyl-D-alanyl-D-alanine synthetase (EC 6.3.2.10), encoded by WP_062072748.1.
- Undecaprenyl phosphate + UDP-N-acetylmuramoyl-L-alanyl-D-glutamyl-meso-2,6-diaminopimeloyl-D-alanyl-D-alanine -> Undecaprenyl-diphospho-N-acetylmuramoyl-L-alanyl-D-glutamyl-meso-2,6-diaminopimeloyl-D-alanyl-D-alanine + UMP in the cytosol. Phospho-N-acetylmuramoyl-pentapeptide-transferase (meso-2,6-diaminopimelate) (EC 2.7.8.13), encoded by WP_062072746.1.
- UDP-N-acetyl-D-glucosamine + Undecaprenyl-diphospho-N-acetylmuramoyl-L-alanyl-D-glutamyl-meso-2,6-diaminopimeloyl-D-alanyl-D-alanine -> H+ + Undecaprenyl-diphospho-N-acetylmuramoyl-(N-acetylglucosamine)-L-ala-D-glu-meso-2,6-diaminopimeloyl-D-ala-D-ala + UDP in the cytosol. UDP-N-acetylglucosamine-N-acetylmuramyl-(pentapeptide)pyrophosphoryl-undecaprenol N-acetylglucosamine transferase (EC 2.4.1.227), encoded by WP_082093512.1.
- ATP [cytosol] + CoA [cytosol] + Decanoate (n-C10:0) [periplasm] + H+ [periplasm] -> AMP [cytosol] + Decanoyl-CoA (n-C10:0CoA) [cytosol] + H+ [cytosol] + Diphosphate [cytosol]. Fatty-acid-CoA ligase (decanoate transport via vectoral Co-A coupling), encoded by WP_082093558.1.
- Decanoyl-CoA (n-C10:0CoA) + H2O -> CoA + Decanoate (n-C10:0) + H+ in the cytosol. Fatty-acid-CoA thioesterase (decanoate) (EC 3.1.2.2), encoded by WP_062069228.1.
- ATP [cytosol] + CoA [cytosol] + Dodecanoate (n-C12:0) [periplasm] + H+ [periplasm] -> AMP [cytosol] + Dodecanoyl-CoA (n-C12:0CoA) [cytosol] + H+ [cytosol] + Diphosphate [cytosol]. Fatty-acid-CoA ligase (dodecanoate transport via vectoral Co-A coupling), encoded by WP_082093558.1.
- Dodecanoyl-CoA (n-C12:0CoA) + H2O -> CoA + Dodecanoate (n-C12:0) + H+ in the cytosol. Fatty-acid-CoA thioesterase (dodecanoate) (EC 3.1.2.2), encoded by WP_062069228.1.
- ATP [cytosol] + CoA [cytosol] + H+ [periplasm] + Tetradecanoate (n-C14:0) [periplasm] -> AMP [cytosol] + H+ [cytosol] + Diphosphate [cytosol] + Tetradecanoyl-CoA (n-C14:0CoA) [cytosol]. Fatty-acid-CoA ligase (tetradecanoate transport via vectoral Co-A coupling), encoded by WP_082093558.1.
- H2O + Tetradecanoyl-CoA (n-C14:0CoA) -> CoA + H+ + Tetradecanoate (n-C14:0) in the cytosol. Fatty-acid-CoA thioesterase (tetradecanoate) (EC 3.1.2.2), encoded by WP_062069228.1.
- ATP [cytosol] + CoA [cytosol] + H+ [periplasm] + Tetradecenoate (n-C14:1) [periplasm] -> AMP [cytosol] + H+ [cytosol] + Diphosphate [cytosol] + Tetradecenoyl-CoA (n-C14:1CoA) [cytosol]. Fatty-acid-CoA ligase (tetradecenoate transport via vectoral Co-A coupling), encoded by WP_082093558.1.
- H2O + Tetradecenoyl-CoA (n-C14:1CoA) -> CoA + H+ + Tetradecenoate (n-C14:1) in the cytosol. Fatty-acid-CoA thioesterase (tetradecenoate), encoded by WP_062069228.1.
- ATP [cytosol] + CoA [cytosol] + H+ [periplasm] + Hexadecanoate (n-C16:0) [periplasm] -> AMP [cytosol] + H+ [cytosol] + Palmitoyl-CoA (n-C16:0CoA) [cytosol] + Diphosphate [cytosol]. Fatty-acid-CoA ligase (hexadecanoate transport via vectoral Co-A coupling), encoded by WP_082093558.1.
- H2O + Palmitoyl-CoA (n-C16:0CoA) -> CoA + H+ + Hexadecanoate (n-C16:0) in the cytosol. Fatty-acid-CoA thioesterase (hexadecanoate) (EC 3.1.2.22), encoded by WP_062069228.1.
- ATP [cytosol] + CoA [cytosol] + H+ [periplasm] + Hexadecenoate (n-C16:1) [periplasm] -> AMP [cytosol] + H+ [cytosol] + Hexadecenoyl-CoA (n-C16:1CoA) [cytosol] + Diphosphate [cytosol]. Fatty-acid-CoA ligase (hexadecenoate transport via vectoral Co-A coupling), encoded by WP_082093558.1.
- H2O + Hexadecenoyl-CoA (n-C16:1CoA) -> CoA + H+ + Hexadecenoate (n-C16:1) in the cytosol. Fatty-acid-CoA thioesterase (hexadecenoate), encoded by WP_062069228.1.
- ATP [cytosol] + CoA [cytosol] + H+ [periplasm] + Octadecanoate (n-C18:0) [periplasm] -> AMP [cytosol] + H+ [cytosol] + Diphosphate [cytosol] + Stearoyl-CoA (n-C18:0CoA) [cytosol]. Fatty-acid-CoA ligase (octadecanoate transport via vectoral Co-A coupling), encoded by WP_082093558.1.
- H2O + Stearoyl-CoA (n-C18:0CoA) -> CoA + H+ + Octadecanoate (n-C18:0) in the cytosol. Fatty-acid-CoA thioesterase (octadecanoate) (EC 3.1.2.2), encoded by WP_062069228.1.
- ATP [cytosol] + CoA [cytosol] + H+ [periplasm] + Octadecenoate (n-C18:1) [periplasm] -> AMP [cytosol] + H+ [cytosol] + Octadecenoyl-CoA (n-C18:1CoA) [cytosol] + Diphosphate [cytosol]. Fatty-acid-CoA ligase (octadecenoate transport via vectoral Co-A coupling), encoded by WP_082093558.1.
- H2O + Octadecenoyl-CoA (n-C18:1CoA) -> CoA + H+ + Octadecenoate (n-C18:1) in the cytosol. Fatty-acid-CoA thioesterase (octadecenoate), encoded by WP_062069228.1.
- ATP [cytosol] + CoA [cytosol] + H+ [periplasm] + Hexanoate (n-C6:0) [periplasm] -> AMP [cytosol] + H+ [cytosol] + Hexanoyl-CoA (n-C6:0CoA) [cytosol] + Diphosphate [cytosol]. Fatty-acid-CoA ligase (hexanoate transport via vectoral Co-A coupling), encoded by WP_082093558.1.
- H2O + Hexanoyl-CoA (n-C6:0CoA) -> CoA + H+ + Hexanoate (n-C6:0) in the cytosol. Fatty-acid-CoA thioesterase (hexanoate), encoded by WP_062069228.1.
- ATP [cytosol] + CoA [cytosol] + H+ [periplasm] + Octanoate (n-C8:0) [periplasm] -> AMP [cytosol] + H+ [cytosol] + Octanoyl-CoA (n-C8:0CoA) [cytosol] + Diphosphate [cytosol]. Fatty-acid-CoA ligase (octanoate transport via vectoral Co-A coupling), encoded by WP_082093558.1.
- H2O + Octanoyl-CoA (n-C8:0CoA) -> CoA + H+ + Octanoate (n-C8:0) in the cytosol. Fatty-acid-CoA thioesterase (octanoate), encoded by WP_062069228.1.
- Acetyl-CoA + D-Glucosamine 1-phosphate -> N-Acetyl-D-glucosamine 1-phosphate + CoA + H+ in the cytosol. Glucosamine-1-phosphate N-acetyltransferase (EC 2.3.1.157), encoded by WP_062071530.1.
- N-Acetyl-D-glucosamine 1-phosphate + H+ + UTP -> Diphosphate + UDP-N-acetyl-D-glucosamine in the cytosol. UDP-N-acetylglucosamine diphosphorylase (EC 2.7.7.23), encoded by WP_062071530.1.
- Phosphoenolpyruvate + UDP-N-acetyl-D-glucosamine -> Phosphate + UDP-N-acetyl-3-O-(1-carboxyvinyl)-D-glucosamine in the cytosol. UDP-N-acetylglucosamine 1-carboxyvinyltransferase (EC 2.5.1.7), encoded by WP_062072377.1.
- H+ + NADPH + UDP-N-acetyl-3-O-(1-carboxyvinyl)-D-glucosamine -> NADP+ + UDP-N-acetylmuramate in the cytosol. UDP-N-acetylenolpyruvoylglucosamine reductase (EC 1.3.1.98), encoded by WP_062070009.1.
- L-Alanine + ATP + UDP-N-acetylmuramate -> ADP + H+ + Phosphate + UDP-N-acetylmuramoyl-L-alanine in the cytosol. UDP-N-acetylmuramoyl-L-alanine synthetase (EC 6.3.2.8), encoded by WP_082093540.1.
- ATP + D-Glutamate + UDP-N-acetylmuramoyl-L-alanine -> ADP + H+ + Phosphate + UDP-N-acetylmuramoyl-L-alanyl-D-glutamate in the cytosol. UDP-N-acetylmuramoyl-L-alanyl-D-glutamate synthetase (EC 6.3.2.9), encoded by WP_082093513.1.
- Meso-2,6-Diaminoheptanedioate + ATP + UDP-N-acetylmuramoyl-L-alanyl-D-glutamate -> ADP + H+ + Phosphate + UDP-N-acetylmuramoyl-L-alanyl-D-gamma-glutamyl-meso-2,6-diaminopimelate in the cytosol. UDP-N-acetylmuramoyl-L-alanyl-D-glutamyl-meso-2,6-diaminopimelate synthetase (EC 6.3.2.13), encoded by WP_062073012.1.
- D-Glucose 1-phosphate + H+ + UTP -> Diphosphate + UDPglucose in the cytosol. UTP-glucose-1-phosphate uridylyltransferase (irreversible) (EC 2.7.7.9), encoded by WP_062070404.1.
- H2O + 2 NAD+ + UDPglucose -> 3 H+ + 2 NADH + UDP-D-glucuronate in the cytosol. UDPglucose 6-dehydrogenase (EC 1.1.1.22), encoded by WP_062070344.1 or WP_062071956.1.
- D-Fructose 6-phosphate + L-Glutamine -> D-Glucosamine 6-phosphate + L-Glutamate in the cytosol. Glutamine-fructose-6-phosphate transaminase (EC 2.6.1.16), encoded by WP_062069895.1.
- D-Glucosamine 1-phosphate <-> D-Glucosamine 6-phosphate in the cytosol. Phosphoglucosamine mutase (EC 5.4.2.10), encoded by WP_062070709.1.
- D-Glutamate <-> L-Glutamate in the cytosol. Glutamate racemase (EC 5.1.1.3), encoded by WP_062069322.1.
- GDP + H+ + D-Mannose 1-phosphate -> GDP-D-mannose + Phosphate in the cytosol. Mannose-1-phosphate guanylyltransferase (GDP) (EC 2.7.7.22), encoded by WP_062069573.1.
- GDP-D-mannose + H2O -> GDP + H+ + D-Mannose in the cytosol. GDP-mannose mannosyl hydrolase, no gene assigned.
- H2O + 1D-myo-Inositol 1-phosphate -> Myo-Inositol + Phosphate in the cytosol. Myo-inositol 1-phosphatase (EC 3.1.3.25), encoded by WP_062071248.1 or WP_062071690.1 or WP_062073550.1.
- 2 Undecaprenyl-diphospho-N-acetylmuramoyl-(N-acetylglucosamine)-L-ala-D-glu-meso-2,6-diaminopimeloyl-D-ala-D-ala -> 2 H+ + Two linked disacharide pentapeptide murein units (uncrosslinked, middle of chain) + 2 Undecaprenyl diphosphate in the extracellular space. Murein polymerizing transglycosylase, encoded by WP_062070283.1.
- Two linked disacharide pentapeptide murein units (uncrosslinked, middle of chain) -> D-Alanine + Two disacharide linked murein units, pentapeptide crosslinked tetrapeptide (A2pm->D-ala) (middle of chain) in the extracellular space. Murein crosslinking transpeptidase 1A:(A2pm->D-ala) (periplasm), encoded by WP_062070283.1.
- Two linked disacharide pentapeptide murein units (uncrosslinked, middle of chain) -> D-Alanyl-D-alanine + Two disacharide linked murein units, pentapeptide corsslinked tripeptide (A2pm->A2pm) (middle of chain) in the extracellular space. Murein crosslinking transpeptidase 1B:(A2pm->A2pm) (periplasm), encoded by WP_062070283.1.
- Two linked disacharide pentapeptide murein units (uncrosslinked, middle of chain) + Undecaprenyl-diphospho-N-acetylmuramoyl-(N-acetylglucosamine)-L-ala-D-glu-meso-2,6-diaminopimeloyl-D-ala-D-ala -> H+ + Three linked disacharide pentapeptide murein units (uncrosslinked, middle of chain) + Undecaprenyl diphosphate in the extracellular space. Murein polymerizing transglycosylase 2 (three linked units), encoded by WP_062070283.1.
- Three linked disacharide pentapeptide murein units (uncrosslinked, middle of chain) -> 2 D-Alanine + Three disacharide linked murein units (pentapeptide crosslinked tetrapeptide (A2pm->D-ala) tetrapeptide corsslinked tetrapeptide (A2pm->D-ala)) (middle of chain) in the extracellular space. Murein crosslinking transpeptidase 1A:(A2pm->D-ala) (periplasm), encoded by WP_062070283.1.
- H2O + Undecaprenyl diphosphate -> H+ + Phosphate + Undecaprenyl phosphate in the cytosol. Undecaprenyl-diphosphatase, encoded by WP_062073331.1.

Subsystem: Cell Envelope Biosynthesis